Organism: Paramagnetospirillum magnetotacticum MS-1. Proteins placed by automatic annotation (unreviewed entries).

Member: anhydro-N-acetylmuramic acid kinase (EC 2.7.1.170). Genes: anmK (CCC_02917, A0A0C2YYI1)
  1,6-anhydro-N-acetyl-beta-muramate + ATP + H2O = N-acetyl-D-muramate 6-phosphate + ADP + H(+) [RHEA:24952]

Pathway: 1,6-anhydro-N-acetylmuramate degradation (amino-sugar metabolism) in Paramagnetospirillum magnetotacticum MS-1.
